Prephenate biosynthesis in Phycisphaera mikurensis NBRC 102666

Class: Metabolic intermediate biosynthesis. Proteins placed by automatic annotation (unreviewed entries).

Sub-pathway: prephenate from chorismate
Step 1 of 1: chorismate mutase (EC 5.4.99.5); prephenate dehydratase (EC 4.2.1.51). Genes: pheA (PSMK_11990, I0IDM0)
  chorismate = prephenate [RHEA:13897]
  prephenate + H(+) = 3-phenylpyruvate + CO2 + H2O [RHEA:21648]
